Organism: Lathyrus sativus

Inferred computationally, by protein orthology, from the curated rice pathway; names of forms and residue numbers follow that pathway's proteins.

Steps, following the curated links (steps without a link are placed after those that make their inputs):

Step 1. G3P from DHAP
Inputs: DHAP + H+ + NAD(P)H
Outputs: G3P + NAD(P)+
Takes place in: cytosol
Where:
  DHAP = glycerone phosphate(2-)
  G3P = sn-glycerol 3-phosphate(2-)

Step 2. Synthesis of 1-acyl-sn-glycerol-3-phosphate
Inputs: G3P + acyl-CoA
Outputs: 1-acyl LPA + CoA-SH
Takes place in: cytosol
Enzyme or catalyst: gene-LATHSAT_LOCUS1575 [endoplasmic reticulum membrane], glycerol-3-phosphate O-acyltransferase activity (EC 2.3.1.15)
Where:
  1-acyl LPA = 1-acyl-sn-glycerol 3-phosphate
  CoA-SH = coenzyme A(4-)

Step 3. Synthesis of phosphatidic acid
Inputs: 1-acyl LPA + acyl-CoA
Outputs: PA + CoA-SH
Takes place in: cytosol
Enzyme or catalyst: Homologues of 1-acylglycerol-3-phosphate acyltransferase [endoplasmic reticulum membrane], 1-acylglycerol-3-phosphate O-acyltransferase activity (EC 2.3.1.51)
Where:
  PA = phosphatidate(2-)
  Homologues of 1-acylglycerol-3-phosphate acyltransferase = any of gene-LATHSAT_LOCUS12066, gene-LATHSAT_LOCUS31306, gene-LATHSAT_LOCUS5450, gene-LATHSAT_LOCUS23919
Next: step 4

Step 4. CDP-DAG synthesis
Inputs: CTP [cytosol] + PA [cytosol]
Outputs: CDP-DAG [endoplasmic reticulum membrane] + PPi [cytosol]
Enzyme or catalyst: Homologues of phosphatidate cytidylyltransferase [endoplasmic reticulum membrane], phosphatidate cytidylyltransferase activity (EC 2.7.7.41)
Where:
  CDP-DAG = CDP-diacylglycerol(2-)
  Homologues of phosphatidate cytidylyltransferase = any of gene-LATHSAT_LOCUS8009, gene-LATHSAT_LOCUS1119
Next: step 5
Leads on, in another pathway, to: CDP-diacylglycerol+glycerol-3-phosphate-->phosphatidylglycerol phosphate+CMP

Step 5. Synthesis of phosphatidylserine
Inputs: L-Ser [cytosol] + CDP-DAG [endoplasmic reticulum membrane]
Outputs: CMP [cytosol] + PS [endoplasmic reticulum membrane]
Enzyme or catalyst: gene-LATHSAT_LOCUS26368 [endoplasmic reticulum membrane], CDP-diacylglycerol-serine O-phosphatidyltransferase activity (EC 2.7.8.8)
Where:
  L-Ser = L-serine zwitterion
  CMP = cytidine 5'-monophosphate(2-)
  PS = 3-sn-phosphatidyl-L-serine

Step 6. Decarboxylation of phosphatidylserine
Inputs: PS [mitochondrial inner membrane]
Outputs: PE [mitochondrial inner membrane] + CO2 [mitochondrial matrix]
Enzyme or catalyst: Phosphatidylserine decarboxylase [mitochondrial inner membrane], phosphatidylserine decarboxylase activity (EC 4.1.1.65)
Where:
  PE = phosphatidylethanolamine zwitterion
  Phosphatidylserine decarboxylase = any of gene-LATHSAT_LOCUS8588, gene-LATHSAT_LOCUS145

Step 7. Synthesis of 1-acyl-sn-glycerol-3-phosphate
Inputs: acyl-CoA [chloroplast stroma] + G3P [chloroplast stroma]
Outputs: 1-acyl-sn-glycerol-3-phosphate [chloroplast envelope] + CoA-SH [chloroplast stroma]
Enzyme or catalyst: gene-LATHSAT_LOCUS9329 [chloroplast stroma], glycerol-3-phosphate O-acyltransferase activity (EC 2.3.1.15)

Step 8. Synthesis of phosphatidic acid
Inputs: 1-acyl-sn-glycerol-3-phosphate [chloroplast envelope] + acyl-CoA [chloroplast stroma]
Outputs: PA [chloroplast envelope] + CoA-SH [chloroplast stroma]
Enzyme or catalyst: 1-acylglycerol-3-phosphate O-acyltransferase [chloroplast envelope], 1-acylglycerol-3-phosphate O-acyltransferase activity (EC 2.3.1.51)
Where:
  1-acylglycerol-3-phosphate O-acyltransferase = any of gene-LATHSAT_LOCUS5027, Homologues of 1-acylglycerol-3-phosphate acyltransferase

Step 9. DHAP from G3P
Inputs: G3P + NAD(P)+
Outputs: DHAP + H+ + NAD(P)H
Takes place in: cytosol
Enzyme or catalyst: Homologues of Glycerol-3-phosphate dehydrogenase, glycerol-3-phosphate dehydrogenase [NAD(P)+] activity (EC 1.1.1.94)
Where:
  Homologues of Glycerol-3-phosphate dehydrogenase = any of gene-LATHSAT_LOCUS2829, gene-LATHSAT_LOCUS10154

Members (17): gene-LATHSAT_LOCUS10154, gene-LATHSAT_LOCUS1119, gene-LATHSAT_LOCUS12066, gene-LATHSAT_LOCUS145, gene-LATHSAT_LOCUS1575, gene-LATHSAT_LOCUS22427, gene-LATHSAT_LOCUS23919, gene-LATHSAT_LOCUS26368, gene-LATHSAT_LOCUS2829, gene-LATHSAT_LOCUS28652, gene-LATHSAT_LOCUS28738, gene-LATHSAT_LOCUS31306, gene-LATHSAT_LOCUS5027, gene-LATHSAT_LOCUS5450, gene-LATHSAT_LOCUS8009, gene-LATHSAT_LOCUS8588, gene-LATHSAT_LOCUS9329

Name of the pathway: Phospholipid biosynthesis I
Plant Reactome R-LST-1119402; GO: phospholipid biosynthetic process (GO:0008654)

Part of: Fatty acid and lipid metabolism